MapMan bin: DNA damage response > homologous recombination repair (HR) > single-strand annealing (SSA) pathway > protein factor (RAD51B)
Species: Digitaria exilis
Database: MapMan bin assignment (PLAZA 5.0)
Identifier: 14.3.8.1
Parent bin: DNA damage response > homologous recombination repair (HR) > single-strand annealing (SSA) pathway

Genes assigned to this bin (1):
- Dexi3A01G0009600
